A KEGG organism pathway
Organism: Maize bushy stunt phytoplasma (Prokaryotes > Bacteria > Mycoplasmatota > Phytoplasma)
Projected from a reference pathway through KEGG orthologs, so not all of it need apply to this organism.

Reactions
* Tetrahydrofolate <=> 5,10-Methylenetetrahydrofolate. 5,10-Methylenetetrahydrofolate + Glycine + H2O <=> Tetrahydrofolate + L-Serine (R00945, EC 2.1.2.1). Catalysed by glycine hydroxymethyltransferase: glyA (MBSPM3_v1c4060).
* 5,10-Methylenetetrahydrofolate <=> Dihydrofolate. dUMP + 5,10-Methylenetetrahydrofolate <=> Dihydrofolate + dTMP (R02101, EC 2.1.1.45). Catalysed by thymidylate synthase: thyA (MBSPM3_v1c2840).
* Dihydrofolate <=> Tetrahydrofolate. Tetrahydrofolate + NAD+ <=> Dihydrofolate + NADH + H+ (R00936, EC 1.5.1.3). Catalysed by dihydrofolate reductase: folA (MBSPM3_v1c2830).
* Dihydrofolate <=> Tetrahydrofolate. Tetrahydrofolate + NADP+ <=> Dihydrofolate + NADPH + H+ (R00939, EC 1.5.1.3). Catalysed by dihydrofolate reductase: folA.
* Folate => Tetrahydrofolate. Tetrahydrofolate + 2 NAD+ <=> Folate + 2 NADH + 2 H+ (R00937, EC 1.5.1.3). Catalysed by dihydrofolate reductase: folA.
* Folate => Tetrahydrofolate. Tetrahydrofolate + 2 NADP+ <=> Folate + 2 NADPH + 2 H+ (R00940, EC 1.5.1.3). Catalysed by dihydrofolate reductase: folA.
* Folate <=> Dihydrofolate. Dihydrofolate + NAD+ <=> Folate + NADH + H+ (R02235, EC 1.5.1.3). Catalysed by dihydrofolate reductase: folA.
* Folate <=> Dihydrofolate. Dihydrofolate + NADP+ <=> Folate + NADPH + H+ (R02236, EC 1.5.1.3). Catalysed by dihydrofolate reductase: folA.

Other genes on the map
* pdhD (MBSPM3_v1c1520): dihydrolipoamide dehydrogenase [K00382; EC 1.8.1.4]

Compounds on the reference map, across all species
ATP; S-Adenosyl-L-methionine; S-Adenosyl-L-homocysteine; Glycine; L-Serine; L-Methionine; L-Cysteine; Tetrahydrofolate; Choline; 5,10-Methylenetetrahydrofolate; L-Homocysteine; Adenosine; Sarcosine; 10-Formyltetrahydrofolate; dTMP; dUMP; Dihydrofolate; 5-Methyltetrahydrofolate; 5,10-Methenyltetrahydrofolate; Folate; Betaine aldehyde; 5-Formiminotetrahydrofolate; Betaine; N,N-Dimethylglycine; L-Cystathionine; Folinic acid

The pathway described above: One carbon pool by folate - Maize bushy stunt phytoplasma
KEGG pathway mbp00670
Class: Metabolism > Metabolism of cofactors and vitamins

Related pathways
* Glycine, serine and threonine metabolism; Folate biosynthesis
